Protein modification > phosphorylation > protein serine/threonine phosphatase superfamily > PPP Fe-Zn-dependent phosphatase families > PP2A-class  phosphatase complexes > catalytic component C
Elaeis guineensis, MapMan bin assignment (PLAZA 5.0)

Identifier: 18.4.25.1.2.5
Parent bin: Protein modification > phosphorylation > protein serine/threonine phosphatase superfamily > PPP Fe-Zn-dependent phosphatase families > PP2A-class  phosphatase complexes

Genes assigned to this bin (4):
p5.00_sc00001_p0021, p5.00_sc00136_p0051, p5.00_sc00028_p0037, p5.00_sc00027_p0148
